Molybdopterin biosynthesis in Methyloceanibacter caenitepidi Gela4

Genome GCF_000828475.1 (Alphaproteobacteria); 12 of 12 orthologous groups present.

- ModA, ABC-type molybdate transport system, periplasmic component (COG0725): GL4_RS05700 (WP_045365492.1, 256 aa), GL4_RS06265 (WP_045365725.1, 256 aa)
- ModB, ABC-type molybdate transport system, permease component (COG4149): GL4_RS06270 (WP_045365728.1, 222 aa)
- ModC, ABC-type molybdate transport system, ATPase component (COG4148): GL4_RS06275 (WP_045365731.1, 362 aa)
- MoaA, GTP 3',8-cyclase MoaA (COG2896; EC 4.1.99.22): GL4_RS03990 (WP_045364817.1, 334 aa)
  GTP + AH2 + S-adenosyl-L-methionine = (8S)-3',8-cyclo-7,8-dihydroguanosine 5'-triphosphate + 5'-deoxyadenosine + L-methionine + A + H(+)
- MoaC, Molybdenum cofactor biosynthesis enzyme MoaC (COG0315; EC 4.6.1.17): GL4_RS10225 (WP_045367189.1, 163 aa)
  (8S)-3',8-cyclo-7,8-dihydroguanosine 5'-triphosphate = cyclic pyranopterin phosphate + diphosphate
- MoaE, Molybdopterin synthase catalytic subunit MoaE (COG0314; EC 2.8.1.12): GL4_RS12980 (WP_045368148.1, 161 aa)
  2 [molybdopterin-synthase sulfur-carrier protein]-C-terminal-Gly-aminoethanethioate + cyclic pyranopterin phosphate + H2O = molybdopterin + 2 [molybdopterin-synthase sulfur-carrier protein]-C-terminal Gly-Gly + 2 H(+)
- MoaD, Molybdopterin synthase sulfur carrier subunit MoaD (COG1977; EC 2.8.1.12): GL4_RS12975 (WP_045368146.1, 84 aa)
  2 [molybdopterin-synthase sulfur-carrier protein]-C-terminal-Gly-aminoethanethioate + cyclic pyranopterin phosphate + H2O = molybdopterin + 2 [molybdopterin-synthase sulfur-carrier protein]-C-terminal Gly-Gly + 2 H(+)
- MobA, Molybdopterin-guanine dinucleotide biosynthesis protein A (COG0746; EC 2.7.7.77): GL4_RS15610 (WP_244462641.1, 192 aa)
  Mo-molybdopterin + GTP + H(+) = Mo-molybdopterin guanine dinucleotide + diphosphate
- MobB, Molybdopterin-guanine dinucleotide biosynthesis adapter protein (COG1763): GL4_RS15605 (WP_045368905.1, 171 aa)
- ThiF, Molybdopterin biosynthesis adenylyltransferase (COG0476; EC 2.7.7.80): GL4_RS03355 (WP_045364548.1, 267 aa)
  [molybdopterin-synthase sulfur-carrier protein]-C-terminal Gly-Gly + ATP + H(+) = [molybdopterin-synthase sulfur-carrier protein]-C-terminal Gly-Gly-AMP + diphosphate
- MoeA, Molybdopterin Mo-transferase (COG0303; EC 2.10.1.1): GL4_RS10220 (WP_045367187.1, 399 aa), GL4_RS15600 (WP_045368903.1, 439 aa)
  adenylyl-molybdopterin + molybdate = Mo-molybdopterin + AMP + H(+)
- MoaB, Molybdopterin adenylyltransferase MoaB/MogA (COG0521; EC 2.7.7.75): GL4_RS04955 (WP_045365201.1, 187 aa)
  molybdopterin + ATP + H(+) = adenylyl-molybdopterin + diphosphate
